UMP biosynthesis via de novo pathway in Spiroplasma turonicum

Class: Pyrimidine metabolism. Proteins placed by automatic annotation (unreviewed entries).

Sub-pathway: (S)-dihydroorotate from bicarbonate
Step 1 of 3: carbamoyl-phosphate synthase (glutamine-hydrolyzing) (EC 6.3.5.5); glutaminase (EC 3.5.1.2). Genes: guaA (STURON_00770, A0A0K1P6T2)
  hydrogencarbonate + L-glutamine + 2 ATP + H2O = carbamoyl phosphate + L-glutamate + 2 ADP + phosphate + 2 H(+) [RHEA:18633]
  L-glutamine + H2O = L-glutamate + NH4(+) [RHEA:15889]
Step 1 of 3: carbamoyl-phosphate synthase (glutamine-hydrolyzing) (EC 6.3.5.5); carbamoyl-phosphate synthase (ammonia) (EC 6.3.4.16). Genes: accC (STURON_00769, A0A0K1P6W7)
  hydrogencarbonate + L-glutamine + 2 ATP + H2O = carbamoyl phosphate + L-glutamate + 2 ADP + phosphate + 2 H(+) [RHEA:18633]
  hydrogencarbonate + NH4(+) + 2 ATP = carbamoyl phosphate + 2 ADP + phosphate + 2 H(+) [RHEA:18029]
Step 2 of 3: aspartate carbamoyltransferase (EC 2.1.3.2). Genes: pyrB (STURON_00772, A0A0K1P6U5)
  carbamoyl phosphate + L-aspartate = N-carbamoyl-L-aspartate + phosphate + H(+) [RHEA:20013]

Sub-pathway: UMP from orotate
Step 1 of 2: orotate phosphoribosyltransferase (EC 2.4.2.10). Genes: pyrE (STURON_00767, A0A0K1P6U0)
  orotidine 5'-phosphate + diphosphate = orotate + 5-phospho-alpha-D-ribose 1-diphosphate [RHEA:10380]
Step 2 of 2: orotidine-5'-phosphate decarboxylase (EC 4.1.1.23). Genes: pyrF (STURON_00768, A0A0K1P741)
  orotidine 5'-phosphate + H(+) = UMP + CO2 [RHEA:11596]

Not placed at a step:
Member. Genes: pyrD (STURON_00805, A0A0K1P6W6)
  (S)-dihydroorotate + A = orotate + AH2 [RHEA:18073]
